Pathway: Pentose phosphate pathway - Nocardioides coralli
KEGG pathway ncq00030
Organism: Nocardioides coralli (Prokaryotes > Bacteria > Actinomycetota > Nocardioides)
Projected from a reference pathway through KEGG orthologs, so not all of it need apply to this organism.
Class: Metabolism > Carbohydrate metabolism

Pentose phosphate pathway (Pentose phosphate cycle) (module M00004, complete in this genome)
1) beta-D-Glucose 6-phosphate => D-Glucono-1,5-lactone 6-phosphate. beta-D-Glucose 6-phosphate + NADP+ <=> D-Glucono-1,5-lactone 6-phosphate + NADPH + H+ (R02736, EC 1.1.1.363, 1.1.1.49). Catalysed by glucose-6-phosphate 1-dehydrogenase: zwf (K6T13_03920), zwf (K6T13_08565). Alternatively: beta-D-Glucose 6-phosphate + NAD+ <=> D-Glucono-1,5-lactone 6-phosphate + NADH + H+ (R10907, EC 1.1.1.363). Catalysed by glucose-6-phosphate 1-dehydrogenase: zwf.
2) D-Glucono-1,5-lactone 6-phosphate => 6-Phospho-D-gluconate. D-Glucono-1,5-lactone 6-phosphate + H2O <=> 6-Phospho-D-gluconate (R02035, EC 3.1.1.31). Catalysed by 6-phosphogluconolactonase: pgl (K6T13_08555).
3) 6-Phospho-D-gluconate => D-Ribulose 5-phosphate. 6-Phospho-D-gluconate + NADP+ <=> D-Ribulose 5-phosphate + CO2 + NADPH + H+ (R01528, EC 1.1.1.44). Catalysed by 6-phosphogluconate dehydrogenase: gnd (K6T13_00015). Alternatively: 6-Phospho-D-gluconate + NAD+ <=> D-Ribulose 5-phosphate + CO2 + NADH + H+ (R10221, EC 1.1.1.343). Catalysed by 6-phosphogluconate dehydrogenase: gnd.
4) D-Ribulose 5-phosphate <=> D-Xylulose 5-phosphate (R01529, EC 5.1.3.1). Catalysed by ribulose-phosphate 3-epimerase: rpe (K6T13_07780).
5) From the product of step 3: D-Ribulose 5-phosphate <=> D-Ribose 5-phosphate. D-Ribose 5-phosphate <=> D-Ribulose 5-phosphate (R01056, EC 5.3.1.6). Catalysed by ribose 5-phosphate isomerase B: K6T13_12490.
6) D-Ribose 5-phosphate + D-Xylulose 5-phosphate <=> Sedoheptulose 7-phosphate + D-Glyceraldehyde 3-phosphate. Sedoheptulose 7-phosphate + D-Glyceraldehyde 3-phosphate <=> D-Ribose 5-phosphate + D-Xylulose 5-phosphate (R01641, EC 2.2.1.1). Catalysed by transketolase: tkt (K6T13_08580).
7) Sedoheptulose 7-phosphate + D-Glyceraldehyde 3-phosphate <=> D-Erythrose 4-phosphate + D-Fructose 6-phosphate (R08575, EC 2.2.1.2). Catalysed by transaldolase: tal (K6T13_08575).
8) D-Erythrose 4-phosphate + D-Xylulose 5-phosphate <=> D-Fructose 6-phosphate + D-Glyceraldehyde 3-phosphate. D-Fructose 6-phosphate + D-Glyceraldehyde 3-phosphate <=> D-Erythrose 4-phosphate + D-Xylulose 5-phosphate (R01067, EC 2.2.1.1). Catalysed by transketolase: tkt.
9) D-Fructose 6-phosphate <=> alpha-D-Glucose 6-phosphate. alpha-D-Glucose 6-phosphate <=> D-Fructose 6-phosphate (R13199, EC 5.3.1.9). Catalysed by glucose-6-phosphate isomerase: pgi (K6T13_08570).
10) alpha-D-Glucose 6-phosphate <=> beta-D-Glucose 6-phosphate (R02739, EC 5.3.1.9). Catalysed by glucose-6-phosphate isomerase: pgi.

Formaldehyde assimilation, ribulose monophosphate pathway (module M00345, partly present)
1) D-Ribulose 5-phosphate + Formaldehyde <=> D-arabino-Hex-3-ulose 6-phosphate. Reaction R05338. No gene is listed for this step.
2) D-arabino-Hex-3-ulose 6-phosphate <=> D-Fructose 6-phosphate. Reaction R05339. No gene is listed for this step.
3) D-Fructose 6-phosphate => D-Fructose 1,6-bisphosphate. ATP + D-Fructose 6-phosphate <=> ADP + D-Fructose 1,6-bisphosphate (R00756, EC 2.7.1.11). Catalysed by ATP-dependent phosphofructokinase / diphosphate-dependent phosphofructokinase: K6T13_10835.
4) D-Fructose 1,6-bisphosphate <=> D-Glyceraldehyde 3-phosphate. D-Fructose 1,6-bisphosphate <=> Glycerone phosphate + D-Glyceraldehyde 3-phosphate (R01068, EC 4.1.2.13). Catalysed by fructose-bisphosphate aldolase, class II: K6T13_14145, fbaA (K6T13_15710).

Further reactions
  D-Ribose 5-phosphate <=> 5-Phospho-alpha-D-ribose 1-diphosphate. ATP + D-Ribose 5-phosphate <=> AMP + 5-Phospho-alpha-D-ribose 1-diphosphate (R01049, EC 2.7.6.1). Catalysed by ribose-phosphate pyrophosphokinase: K6T13_03640.
  D-Fructose 6-phosphate <=> D-Fructose 1,6-bisphosphate. Diphosphate + D-Fructose 6-phosphate <=> Orthophosphate + D-Fructose 1,6-bisphosphate (R00764, EC 2.7.1.90). Catalysed by ATP-dependent phosphofructokinase / diphosphate-dependent phosphofructokinase: K6T13_10835.
  D-Fructose 1,6-bisphosphate => D-Fructose 6-phosphate. D-Fructose 1,6-bisphosphate + H2O <=> D-Fructose 6-phosphate + Orthophosphate (R00762, EC 3.1.3.11). Catalysed by fructose-1,6-bisphosphatase II: glpX (K6T13_02560), glpX (K6T13_13720).
  alpha-D-Glucose 6-phosphate <=> beta-D-Fructose 6-phosphate (R02740, EC 5.3.1.9). Catalysed by glucose-6-phosphate isomerase: pgi.
  D-Gluconic acid => 6-Phospho-D-gluconate. ATP + D-Gluconic acid <=> ADP + 6-Phospho-D-gluconate (R01737, EC 2.7.1.12). Catalysed by gluconokinase: K6T13_13225.
  alpha-D-Ribose 1-phosphate <=> D-Ribose 5-phosphate (R01057, EC 5.4.2.2). Catalysed by phosphoglucomutase: pgm (K6T13_16160).
  2-Deoxy-D-ribose 5-phosphate <=> D-Glyceraldehyde 3-phosphate. 2-Deoxy-D-ribose 5-phosphate <=> D-Glyceraldehyde 3-phosphate + Acetaldehyde (R01066, EC 4.1.2.4). Catalysed by deoxyribose-phosphate aldolase: deoC (K6T13_04420).

Modules complete in this genome
  Pentose phosphate pathway (Pentose phosphate cycle) (M00004)
  PRPP biosynthesis, ribose-5P => PRPP (M00005)
  Pentose phosphate pathway, oxidative phase, glucose-6P => ribulose-5P (M00006)
  Pentose phosphate pathway, non-oxidative phase, fructose-6P => ribose-5P (M00007)
